Pathway: Other types of O-glycan biosynthesis - Mirounga leonina (Southern elephant seal)
KEGG pathway mlx00514
Organism: Mirounga leonina (Southern elephant seal) (Eukaryotes > Animals > Mammals > Carnivora)
Derived from the reference map by orthology, which does not show that the pathway is active here.
Class: Metabolism > Glycan biosynthesis and metabolism

Reactions:
  UDP-alpha-D-galactose + Procollagen 5-hydroxy-L-lysine <=> UDP + 5-(D-Galactosyloxy)-L-lysine-procollagen (R03380, EC 2.4.1.50). Catalysed by collagen beta-1,O-galactosyltransferase: COLGALT1 (118004872), COLGALT2 (118014380); lysyl hydroxylase/galactosyltransferase/glucosyltransferase: PLOD3 (117999442).
  UDP-glucose + 5-(D-Galactosyloxy)-L-lysine-procollagen <=> UDP + 1,2-D-Glucosyl-5-D-(galactosyloxy)-L-lysine-procollagen (R04491, EC 2.4.1.66). Catalysed by lysyl hydroxylase/galactosyltransferase/glucosyltransferase: PLOD3.
  UDP-N-acetyl-D-galactosamine + [Protein]-L-serine <=> UDP + Tn antigen (R05907, EC 2.4.1.41). Catalysed by polypeptide N-acetylgalactosaminyltransferase: 117998907, GALNT17 (117999519), GALNT16 (118002081), GALNT15 (118003306), GALNT18 (118004300), GALNT1 (118004632), GALNT14 (118007739), GALNT6 (118008835), GALNT3 (118012375), GALNT5 (118012429), GALNT13 (118012438), GALNT2 (118012889), GALNT10 (118015826), GALNT12 (118017903), GALNT9 (118018357), GALNT7 (118022154), GALNTL6 (118022155), GALNT8 (118025757), GALNT11 (118026821), GALNTL5 (118026823).
  UDP-D-galactose + Tn antigen <=> UDP + Thomsen-Friedenreich antigen (R05908, EC 2.4.1.122). Catalysed by glycoprotein-N-acetylgalactosamine 3-beta-galactosyltransferase: C1GALT1 (118020797); C1GALT1-specific chaperone 1: C1GALT1C1L (118007492), C1GALT1C1 (118012503).
  Dolichyl phosphate D-mannose + [Protein]-L-serine <=> Dolichyl phosphate + G13027 (R07620, EC 2.4.1.109). Catalysed by dolichyl-phosphate-mannose-protein mannosyltransferase: POMT2 (118002493), POMT1 (118017570).
  UDP-D-xylose + G13051 <=> UDP + G03532 (R09290, EC 2.4.2.42). Catalysed by UDP-D-xylose:beta-D-glucoside alpha-1,3-D-xylosyltransferase: GXYLT2 (118005477), GXYLT1 (118008951).
  GDP-L-fucose + [Protein]-L-serine <=> GDP + G13052 (R09295, EC 2.4.1.221). Catalysed by peptide-O-fucosyltransferase: POFUT1 (118011337), POFUT2 (118026943).
  UDP-N-acetyl-D-glucosamine + G13052 <=> UDP + G13053 (R09296, EC 2.4.1.222). Catalysed by fringe: MFNG (117998712), LFNG (117999295), RFNG (118024152).
  CMP-N-acetylneuraminate + G13054 <=> CMP + G05914 (R09297, EC 2.4.3.6). Catalysed by N-acetyllactosaminide alpha-2,3-sialyltransferase (sialyltransferase 6): ST3GAL3 (118019518).
  CMP-N-acetylneuraminate + G13054 <=> CMP + G10982 (R09298, EC 2.4.3.1). Catalysed by beta-galactoside alpha-2,6-sialyltransferase (sialyltransferase 1): 117999602, ST6GAL1 (118006926); beta-galactoside alpha-2,6-sialyltransferase (sialyltransferase 2): ST6GAL2 (118008290).
  UDP-D-galactose + G13053 <=> UDP + G13054 (R09299, EC 2.4.1.-). Catalysed by beta-1,4-galactosyltransferase 1: B4GALT1 (118018025); beta-1,4-galactosyltransferase 2: B4GALT2 (118019513); beta-1,4-galactosyltransferase 3: B4GALT3 (118014013).
  UDP-N-acetyl-D-glucosamine + [Protein]-L-serine <=> UDP + G12573 (R09304, EC 2.4.1.255). Catalysed by protein O-GlcNAc transferase: OGT (118026025); EGF domain-specific O-GlcNAc transferase: EOGT (118004860).
  UDP-D-glucose + [Protein]-L-serine <=> UDP + G13051 (R09315, EC 2.4.1.376). Catalysed by EGF-domain serine glucosyl/xylosyltransferase: POGLUT1 (118007071).
  UDP-D-glucose + G13052 <=> UDP + G10981 (R09316, EC 2.4.1.-). Catalysed by UDP-glucose:O-linked fucose beta-1,3-glucosyltransferase: B3GLCT (118009529).
  UDP-D-xylose + G03532 <=> UDP + G10913 (R12637, EC 2.4.2.62). Catalysed by xylosyl alpha-1,3-xylosyltransferase: XXYLT1 (118006958).

Other genes on the map:
  POFUT3 (118009984): peptide-O-fucosyltransferase [K09669; EC 2.4.1.221]
  POFUT4 (118021651): peptide-O-fucosyltransferase [K11257; EC 2.4.1.221]
